Organism: Oceanicola granulosus HTCC2516. Proteins placed by automatic annotation (unreviewed entries).

Sub-pathway: isocitrate from oxaloacetate
Step 1 of 2: citrate synthase (unknown stereospecificity) (EC 2.3.3.16); citrate (Si)-synthase (EC 2.3.3.1). Genes: OG2516_01331 (Q2CG23)
  oxaloacetate + acetyl-CoA + H2O = citrate + CoA + H(+) [RHEA:16845]
Step 2 of 2: aconitate hydratase (EC 4.2.1.3); 2-methylisocitrate dehydratase (EC 4.2.1.99). Genes: OG2516_02264 (Q2CHS1)
  citrate = D-threo-isocitrate [RHEA:10336]
  (2S,3R)-3-hydroxybutane-1,2,3-tricarboxylate = 2-methyl-cis-aconitate + H2O [RHEA:17941]

Sub-pathway: succinate from succinyl-CoA (ligase route)
Step 1 of 1: succinate--CoA ligase (ADP-forming) (EC 6.2.1.5); succinate--CoA ligase (GDP-forming) (EC 6.2.1.4). Genes: sucD (OG2516_08137, Q2CI27)
  succinate + ATP + CoA = succinyl-CoA + ADP + phosphate [RHEA:17661]
  GTP + succinate + CoA = succinyl-CoA + GDP + phosphate [RHEA:22120]
Step 1 of 1: succinate--CoA ligase (ADP-forming) (EC 6.2.1.5); succinate--CoA ligase (GDP-forming) (EC 6.2.1.4); malate--CoA ligase (EC 6.2.1.9). Genes: sucC (OG2516_08127, Q2CI29)
  succinate + ATP + CoA = succinyl-CoA + ADP + phosphate [RHEA:17661]
  GTP + succinate + CoA = succinyl-CoA + GDP + phosphate [RHEA:22120]
  (S)-malate + ATP + CoA = (S)-malyl-CoA + ADP + phosphate [RHEA:26193]

Sub-pathway: fumarate from succinate (eukaryal route)
Step 1 of 1: succinate dehydrogenase (EC 1.3.5.1). Genes: OG2516_08067 (Q2CI41), OG2516_08052 (Q2CI44)
  a quinone + succinate = fumarate + a quinol [RHEA:40523]

Sub-pathway: (S)-malate from fumarate
Step 1 of 1: fumarate hydratase (EC 4.2.1.2). Genes: fumC (OG2516_06077, Q2CAX6)
  (S)-malate = fumarate + H2O [RHEA:12460]

Pathway: tricarboxylic acid cycle (carbohydrate metabolism) in Oceanicola granulosus HTCC2516.
